Organism: Rhodanobacter glycinis. Proteins placed by automatic annotation (unreviewed entries).

Member: tRNA (guanine(46)-N(7))-methyltransferase (EC 2.1.1.33). Genes: trmB (SAMN05192579_103217, A0A1I4A2B2), trmB (EAH88_04450, A0A502FDJ4)
  guanosine(46) in tRNA + S-adenosyl-L-methionine = N(7)-methylguanosine(46) in tRNA + S-adenosyl-L-homocysteine [RHEA:42708]

Pathway: N(7)-methylguanine-tRNA biosynthesis (trna modification) in Rhodanobacter glycinis.
